Vitamin E biosynthesis

Organism: Oryza longistaminata
Source: Plant Reactome R-OLO-1119287; GO: vitamin E biosynthetic process (GO:0010189)

Inferred computationally, by protein orthology, from the curated rice pathway; names of forms and residue numbers follow that pathway's proteins.

Parent pathway: Cofactor biosyntheses

Steps, following the curated links (steps without a link are placed after those that make their inputs):

Reaction 1: Conversion of MPBQ to DMPBQ
Equation: 2-methyl-6-phytyl-1,4-benzoquinone + AdoMet -> 2,3-dimethyl-6-phytyl-1,4-benzoquinone + AdoHcy
Location: chloroplast stroma
Catalyst: KN538949.1_FG011 [chloroplast inner membrane], methyltransferase activity (EC 2.1.1)
Where:
  2-methyl-6-phytyl-1,4-benzoquinone = (R,R)-2-methyl-6-phytylhydroquinone
  AdoMet = S-adenosyl-L-methionine zwitterion
  2,3-dimethyl-6-phytyl-1,4-benzoquinone = (R,R)-2,3-dimethyl-6-phytylhydroquinone
  AdoHcy = S-adenosyl-L-homocysteine zwitterion
Followed by: step 2

Reaction 2: Conversion of DMPBQ to gamma-tocopherol
Equation: 2,3-dimethyl-6-phytyl-1,4-benzoquinone -> gamma-tocopherol
Location: chloroplast stroma
Followed by: step 3

Reaction 3: Conversion of gamma-tocopherol to alpha-tocopherol
Equation: AdoMet + gamma-tocopherol -> AdoHcy + alpha-tocopherol
Location: chloroplast stroma
Where:
  alpha-tocopherol = (R,R,R)-alpha-tocopherol

Reaction 4: Conversion of MPBQ to delta-tocopherol
Equation: 2-methyl-6-phytyl-1,4-benzoquinone -> delta-tocopherol
Location: chloroplast stroma
Catalyst: Homologues of 2,3-dimethyl-6-phytyl-1,4-benzoquinone cyclase, tocopherol cyclase activity (EC 5.5.1.24)
Where:
  Homologues of 2,3-dimethyl-6-phytyl-1,4-benzoquinone cyclase = any of KN538798.1_FG028, KN538798.1_FG002
Followed by: step 5

Reaction 5: Conversion of delta-tocopherol to beta-tocopherol
Equation: delta-tocopherol + AdoMet -> beta-tocopherol + AdoHcy
Location: chloroplast stroma
Catalyst: KN538719.1_FG084, tocopherol C-methyltransferase activity (EC 2.1.1.95)

Reaction 6: Conversion of HPP to HGTA
Equation: HPP + O2 -> CO2 + HGTA
Location: cytosol
Catalyst: KN540393.1_FG003, 4-hydroxyphenylpyruvate dioxygenase activity (EC 1.13.11.27)
Where:
  HPP = 3-(4-hydroxyphenyl)pyruvate
  HGTA = homogentisate
Follows, from another pathway: Tyrosine aminotransferase (in tyrosine degradation I)
Leads on, in another pathway, to: Homogentisate 1,2-dioxygenase (in tyrosine degradation I)

Members (5): KN538719.1_FG084, KN538798.1_FG002, KN538798.1_FG028, KN538949.1_FG011, KN540393.1_FG003